# Pyruvate metabolism - Ammonifex degensii
KEGG pathway adg00620
Organism: Ammonifex degensii (Prokaryotes > Bacteria > Clostridia > Ammonifex)
The steps and any description are KEGG's general ones. This genome's genes are matched to them by orthology.
Class: Metabolism > Carbohydrate metabolism

## Reactions
* Pyruvate <=> Acetyl-CoA. 2 Reduced ferredoxin + Acetyl-CoA + CO2 + 2 H+ <=> 2 Oxidized ferredoxin + Pyruvate + CoA (R01196, EC 1.2.7.11). Catalysed by 2-oxoglutarate/2-oxoacid ferredoxin oxidoreductase subunit alpha: Adeg_1385, Adeg_2125; 2-oxoglutarate/2-oxoacid ferredoxin oxidoreductase subunit beta: Adeg_1384, Adeg_2124.
* Pyruvate <=> Phosphoenolpyruvate. ATP + Pyruvate + H2O <=> AMP + Phosphoenolpyruvate + Orthophosphate (R00199, EC 2.7.9.2). Catalysed by pyruvate, water dikinase: Adeg_1730.
* Phosphoenolpyruvate => Pyruvate. ATP + Pyruvate <=> ADP + Phosphoenolpyruvate (R00200, EC 2.7.1.40). Catalysed by pyruvate kinase: Adeg_0440.
* Acetyl phosphate => Acetate. Acetyl phosphate + H2O <=> Acetate + Orthophosphate (R00317, EC 3.6.1.7). Catalysed by acylphosphatase: Adeg_1796.
* Acetate <=> Acetyl-CoA. ATP + Acetate + CoA <=> ADP + Acetyl-CoA + Orthophosphate (R00229, EC 6.2.1.13). Catalysed by acetate---CoA ligase (ADP-forming): Adeg_1700.
* Acetate <=> Acetyl adenylate. ATP + Acetate <=> Diphosphate + Acetyl adenylate (R00316, EC 6.2.1.1). Catalysed by acetyl-CoA synthetase: Adeg_1846, Adeg_1852, Adeg_1854.
* Acetyl adenylate <=> Acetyl-CoA. Acetyl adenylate + CoA <=> AMP + Acetyl-CoA (R00236, EC 6.2.1.1). Catalysed by acetyl-CoA synthetase: Adeg_1846, Adeg_1852, Adeg_1854.
* Acetyl-CoA => (R)-2-Hydroxybutane-1,2,4-tricarboxylate. Acetyl-CoA + H2O + 2-Oxoglutarate <=> (R)-2-Hydroxybutane-1,2,4-tricarboxylate + CoA (R00271, EC 2.3.3.14). Catalysed by homocitrate synthase NifV: Adeg_1099.
* (S)-Malate <=> Pyruvate. (S)-Malate + NAD+ <=> Pyruvate + CO2 + NADH + H+ (R00214, EC 1.1.1.38). Catalysed by malate dehydrogenase (oxaloacetate-decarboxylating): Adeg_0169.
* Acetyl-CoA => Malonyl-CoA. ATP + Acetyl-CoA + HCO3- <=> ADP + Orthophosphate + Malonyl-CoA (R00742, EC 6.4.1.2). Catalysed by acetyl-CoA carboxylase, biotin carboxylase subunit: Adeg_1283; acetyl-CoA carboxylase carboxyl transferase subunit alpha: Adeg_0438.
* Acetyl-CoA => alpha-Isopropylmalate. alpha-Isopropylmalate + CoA <=> Acetyl-CoA + 3-Methyl-2-oxobutanoic acid + H2O (R01213, EC 2.3.3.13). Catalysed by 2-isopropylmalate synthase: Adeg_0226, Adeg_0229.
* Phosphoenolpyruvate => Pyruvate. Nucleoside triphosphate + Pyruvate <=> NDP + Phosphoenolpyruvate (R02320, EC 2.7.1.40). Catalysed by pyruvate kinase: Adeg_0440.
* Oxaloacetate => Pyruvate. Oxaloacetate + 2 Sodium cation <=> Pyruvate + CO2 + 2 Sodium cation (R12212, EC 7.2.4.2). Catalysed by oxaloacetate decarboxylase (Na+ extruding) subunit alpha: Adeg_1284.
* (S)-Malate <=> Fumarate. (S)-Malate <=> Fumarate + H2O (R01082, EC 4.2.1.2). Catalysed by fumarate hydratase subunit alpha: Adeg_0301; fumarate hydratase subunit beta: Adeg_0303.
* (S)-Lactate <=> Pyruvate. (S)-Lactate + NAD+ <=> Pyruvate + NADH + H+ (R00703, EC 1.1.1.27). Catalysed by L-lactate dehydrogenase: Adeg_1582.
* Ethanol <=> Acetaldehyde. Ethanol + NAD+ <=> Acetaldehyde + NADH + H+ (R00754, EC 1.1.1.1). Catalysed by alcohol dehydrogenase, propanol-preferring: Adeg_1192.
* (R)-S-Lactoylglutathione => (R)-Lactate. (R)-S-Lactoylglutathione + H2O <=> Glutathione + (R)-Lactate (R01736, EC 3.1.2.6). Catalysed by hydroxyacylglutathione hydrolase: Adeg_0381.

## Compounds on the reference map, across all species
Pyruvate; Acetyl-CoA; Acetate; Oxaloacetate; Succinate; Formate; Thiamin diphosphate; Phosphoenolpyruvate; Malonyl-CoA; Acetaldehyde; Fumarate; (S)-Malate; (S)-Lactate; Acetyl phosphate; (R)-Lactate; Acetoacetyl-CoA; (S)-Lactaldehyde; Ethanol; Methylglyoxal; (R)-Lactaldehyde; (R)-2-Hydroxybutane-1,2,4-tricarboxylate; (R)-2-Ethylmalate; alpha-Isopropylmalate; Acetylenedicarboxylate; (R)-S-Lactoylglutathione; 2-Hydroxyethylenedicarboxylate; 2-(alpha-Hydroxyethyl)thiamine diphosphate; Acetyl adenylate; 2-Propylmalate; Enzyme N6-(lipoyl)lysine; Enzyme N6-(dihydrolipoyl)lysine; [Dihydrolipoyllysine-residue acetyltransferase] S-acetyldihydrolipoyllysine

## Related pathways
* Glycolysis / Gluconeogenesis; Citrate cycle (TCA cycle); Fatty acid biosynthesis; Alanine, aspartate and glutamate metabolism; Glycine, serine and threonine metabolism; Valine, leucine and isoleucine biosynthesis; Lysine biosynthesis; Glyoxylate and dicarboxylate metabolism; Propanoate metabolism; Butanoate metabolism; Nicotinate and nicotinamide metabolism
